One subsystem of Minicystis-rosea (paromita98/RECONSTRUCTION-OF-GENOME-SCALE-METABOLIC-MODEL), a genome-scale metabolic model of Minicystis rosea: 19 reactions and 8 genes.

- H2O + O2 + Tryptamine => H2O2 + NH3 + Indoleacetaldehyde in the cytosol. Tryptamine:oxygen oxidoreductase(deaminating)(flavin-containing) (EC 1.4.3.4, 1.4.3.9), encoded by NZ_CP016211_1_7279936_7278818. KEGG R02173; MetaNetX MNXR104952.
- H2O + O2 + Tyramine => H2O2 + NH3 + 4-Hydroxyphenylacetaldehyde in the cytosol. Tyramine:oxygen oxidoreductase(deaminating)(flavin-containing) (EC 1.4.3.4, 1.4.3.9), encoded by NZ_CP016211_1_7279936_7278818. KEGG R02382; MetaNetX MNXR104996.
- H2O + O2 + Aminoacetone => H2O2 + NH3 + 2-Oxopropanal in the cytosol. Aminoacetone:oxygen oxidoreductase(deaminating)(flavin-containing) (EC 1.4.3.4, 1.4.3.9), encoded by NZ_CP016211_1_7279936_7278818. KEGG R02529; MetaNetX MNXR95149.
- H2O + O2 + Arterenol => H2O2 + NH3 + 3,4-Dihydroxymandelaldehyde in the cytosol. 4-[(1R)-2-Amino-1-hydroxyethyl]-1,2-benzenediol:oxygen oxidoreductase(deaminating)(flavin-containing) (EC 1.4.3.4, 1.4.3.9), encoded by NZ_CP016211_1_7279936_7278818. KEGG R02532; MetaNetX MNXR94988.
- H2O + O2 + Phenethylamine => H2O2 + NH3 + alpha-Tolualdehyde in the cytosol. Phenethylamine:oxygen oxidoreductase (deaminating) (EC 1.4.3.4, 1.4.3.9), encoded by NZ_CP016211_1_7279936_7278818. KEGG R02613; MetaNetX MNXR102461.
- H2O + NAD + alpha-Tolualdehyde <=> H+ + NADH + PACT in the cytosol. Phenylacetaldehyde:NAD+ oxidoreductase (EC 1.2.1.5), encoded by NZ_CP016211_1_13020387_13018873 or NZ_CP016211_1_14442815_14441388 or NZ_CP016211_1_15299171_15297720 or NZ_CP016211_1_15517280_15515829 or NZ_CP016211_1_2927564_2926212 or NZ_CP016211_1_6107717_6108952 or NZ_CP016211_1_6728953_6727523. KEGG R02536; MetaNetX MNXR95743.
- H2O + O2 + Serotonin => H2O2 + NH3 + 5-Hydroxyindoleacetaldehyde in the cytosol. 5-Hydroxytryptamine:oxygen oxidoreductase(deaminating)(flavin-containing) (EC 1.4.3.4, 1.4.3.9), encoded by NZ_CP016211_1_7279936_7278818. KEGG R02908; MetaNetX MNXR95082.
- H2O + O2 + L-Adrenaline => H2O2 + Methanamine + 3,4-Dihydroxymandelaldehyde in the cytosol. 4-[(1R)-1-Hydroxy-2-(methylamino)ethyl]-1,2-benzenediol:oxygen oxidoreductase(deaminating)(flavin-containing) (EC 1.4.3.4, 1.4.3.9), encoded by NZ_CP016211_1_7279936_7278818. KEGG R02919; MetaNetX MNXR107825.
- H2O + O2 + N-Acetylputrescine => H2O2 + NH3 + N4-Acetylaminobutanal in the cytosol. N-Acetylputrescine:oxygen oxidoreductase(deaminating)(flavin-containing) (EC 1.4.3.4, 1.4.3.9), encoded by NZ_CP016211_1_7279936_7278818. KEGG R04025; MetaNetX MNXR95900.
- H2O + O2 + Dopamine => H2O2 + NH3 + Protocatechuatealdehyde in the cytosol. 4-(2-Aminoethyl)-1,2-benzenediol:oxygen oxidoreductase(deaminating)(flavin-containing) (EC 1.4.3.4, 1.4.3.9), encoded by NZ_CP016211_1_7279936_7278818. KEGG R04300; MetaNetX MNXR94989.
- H2O + O2 + 3-Methylhistamine => H2O2 + NH3 + Methylimidazoleacetaldehyde in the cytosol. N-Methylhistamine:oxygen oxidoreductase (deaminating) (copper-containing) (EC 1.4.3.4, 1.4.3.9), encoded by NZ_CP016211_1_7279936_7278818. KEGG R04674; MetaNetX MNXR109037.
- H2O + O2 + 3-Methoxytyramine => H2O2 + NH3 + 3-Methoxy-4-hydroxyphenylacetaldehyde in the cytosol. 3-Methoxytyramine:oxygen oxidoreductase (deaminating) (copper-containing) (EC 1.4.3.4, 1.4.3.9), encoded by NZ_CP016211_1_7279936_7278818. KEGG R04890; MetaNetX MNXR94931.
- H2O + O2 + L-Normetanephrine => H2O2 + NH3 + 3-Methoxy-4-hydroxyphenylglycolaldehyde in the cytosol. L-Normetanephrine:oxygen oxidoreductase (deaminating) (copper-containing) (EC 1.4.3.4, 1.4.3.9), encoded by NZ_CP016211_1_7279936_7278818. KEGG R04893; MetaNetX MNXR109198.
- H2O + O2 + L-Metanephrine => H2O2 + Methanamine + 3-Methoxy-4-hydroxyphenylglycolaldehyde in the cytosol. L-Metanephrine:oxygen oxidoreductase (deaminating) (flavin-containing) (EC 1.4.3.4, 1.4.3.9), encoded by NZ_CP016211_1_7279936_7278818. KEGG R04894; MetaNetX MNXR109199.
- O2 + 3-Hydroxykynurenamine => H2O2 + NH3 + Quinoline-4,8-diol in the cytosol. 3-Hydroxykynurenamine:oxygen oxidoreductase(deaminating)(flavin-containing) (EC 1.4.3.4, 1.4.3.9), encoded by NZ_CP016211_1_7279936_7278818. KEGG R04907; MetaNetX MNXR94907.
- O2 + 5-Hydroxykynurenamine => H2O2 + NH3 + Quinoline-4,6-diol in the cytosol. 5-Hydroxykynurenamine:oxygen oxidoreductase(deaminating)(flavin-containing) (EC 1.4.3.4, 1.4.3.9), encoded by NZ_CP016211_1_7279936_7278818.
- H2O + O2 + Didemethylcitalopram => H2O2 + NH3 + Citalopram aldehyde in the cytosol. didemethylcitalopram:oxygen oxidoreductase(deaminating)(flavin-containing) (EC 1.4.3.4, 1.4.3.9), encoded by NZ_CP016211_1_7279936_7278818. KEGG R08348; MetaNetX MNXR97217.
- H2O + O2 + Citalopram => H2O2 + Citalopram aldehyde + (CH3)2NH in the cytosol. Citalopram:oxygen oxidoreductase(deaminating)(flavin-containing) (EC 1.4.3.4, 1.4.3.9), encoded by NZ_CP016211_1_7279936_7278818. KEGG R08346; MetaNetX MNXR111897.
- H2O + O2 + Demethylcitalopram => H2O2 + Methanamine + Citalopram aldehyde in the cytosol. Demethylcitalopram:oxygen oxidoreductase(deaminating)(flavin-containing) (EC 1.4.3.4, 1.4.3.9), encoded by NZ_CP016211_1_7279936_7278818. KEGG R08347; MetaNetX MNXR111898.

Subsystem: phenylethylamine degradation I